Glycerol degradation via glycerol kinase pathway in Pedobacter hiemivivus

Class: Polyol metabolism. Proteins placed by automatic annotation (unreviewed entries).

Sub-pathway: sn-glycerol 3-phosphate from glycerol
Step 1 of 1: glycerol kinase (EC 2.7.1.30). Genes: glpK (EZ444_06355, A0A4R0NCX4)
  glycerol + ATP = sn-glycerol 3-phosphate + ADP + H(+) [RHEA:21644]
